(S)-3-hydroxy-3-methylglutaryl-CoA degradation in Actinidia chinensis var. chinensis

Class: Metabolic intermediate metabolism. Proteins placed by automatic annotation (unreviewed entries).

Sub-pathway: acetoacetate from (S)-3-hydroxy-3-methylglutaryl-CoA
Step 1 of 1: hydroxymethylglutaryl-CoA lyase (EC 4.1.3.4). Genes: CEY00_Acc32375 (A0A2R6P7X9), CEY00_Acc30307 (A0A2R6PFN3), CEY00_Acc03898 (A0A2R6RU29)
  (3S)-3-hydroxy-3-methylglutaryl-CoA = acetoacetate + acetyl-CoA [RHEA:24404]
